One subsystem of EMBL GEMs Moorea producens PAL 8 15 08 1, a genome-scale metabolic model of Moorea producens PAL 8 15 08 1: 5 reactions and 1 gene.
The model file names no subsystems; reactions are grouped by the subsystem or pathway that their identifiers have in BiGG, VMH, KEGG or MetaCyc, so a group may be only a fragment of its pathway.

reaction | equation | compartment | EC | gene rule | PMID
6-phospho-beta-galactosidase | H2O + Lactose-6-phosphate => D-Glucose + D-Galactose 6-phosphate | cytosol | - | WP_070394943.1 | -
Galactose-6-phosphate isomerase | D-Galactose 6-phosphate <=> D-Tagatose 6-phosphate | cytosol | - | - | -
Galactose 1 phosphate uridylyltransferase | Alpha-D-Galactose 1-phosphate + H+ + UTP <=> Diphosphate + UDPgalactose | cytosol | 2.7.7.64 | - | -
Beta-glucuronidase (tryptophanyl) | H2O + Tryptophanyl-beta-D-glucuronide => D-Glucuronate + H+ + L-Tryptophan | cytosol | - | - | -
Glucuronosyltransferase (tryptophanyl) | L-Tryptophan + UDP-D-glucuronate <=> UDP + Tryptophanyl-beta-D-glucuronide | cytosol | - | - | -

Subsystem: Galactose metabolism